Amino acid metabolism > aspartate group amino acid biosynthesis > aspartate-derived amino acids > isoleucine
Glycine max, MapMan bin assignment (MapMan store resource 533)

Identifier: 4.2.2.8
Parent bin: Amino acid metabolism > aspartate group amino acid biosynthesis > aspartate-derived amino acids
Child terms with annotated genes: Amino acid metabolism > aspartate group amino acid biosynthesis > aspartate-derived amino acids > isoleucine > threonine reactive imine intermediate deaminase (RidA) (4); Amino acid metabolism > aspartate group amino acid biosynthesis > aspartate-derived amino acids > isoleucine > methionine gamma-lyase (3); Amino acid metabolism > aspartate group amino acid biosynthesis > aspartate-derived amino acids > isoleucine > acetolactate synthase complex (6); Amino acid metabolism > aspartate group amino acid biosynthesis > aspartate-derived amino acids > isoleucine > ketol-acid reductoisomerase (4); Amino acid metabolism > aspartate group amino acid biosynthesis > aspartate-derived amino acids > isoleucine > dihydroxy-acid dehydratase (1); Amino acid metabolism > aspartate group amino acid biosynthesis > aspartate-derived amino acids > isoleucine > valine/leucine/isoleucine aminotransferase (9)

Amino acid metabolism > aspartate group amino acid biosynthesis > aspartate-derived amino acids > isoleucine > threonine reactive imine intermediate deaminase (RidA) (4):
- LOC100500302 (reactive intermediate deaminase A-like)
- LOC100527559 (RidA-like protein)
- LOC100785544 (reactive Intermediate Deaminase A, chloroplastic)
- LOC100792467 (reactive Intermediate Deaminase A, chloroplastic)

Amino acid metabolism > aspartate group amino acid biosynthesis > aspartate-derived amino acids > isoleucine > methionine gamma-lyase (3):
- LOC100777207 (methionine gamma-lyase)
- LOC100781016 (methionine gamma-lyase)
- LOC100808736 (methionine gamma-lyase)

Amino acid metabolism > aspartate group amino acid biosynthesis > aspartate-derived amino acids > isoleucine > acetolactate synthase complex (6):
- LOC100779210 (acetolactate synthase small subunit 2, chloroplastic)
- LOC100783934 (acetolactate synthase 2, chloroplastic)
- LOC100798203 (acetolactate synthase 3, chloroplastic)
- LOC100810297 (acetolactate synthase small subunit 2, chloroplastic)
- AHAS3 (acetohydroxy acid synthetase)
- LOC100782250 (acetolactate synthase 1, chloroplastic)

Amino acid metabolism > aspartate group amino acid biosynthesis > aspartate-derived amino acids > isoleucine > ketol-acid reductoisomerase (4):
glyma.06g283200, LOC100789879, LOC100799921, LOC100812763

Amino acid metabolism > aspartate group amino acid biosynthesis > aspartate-derived amino acids > isoleucine > dihydroxy-acid dehydratase (1):
- LOC100806689 (putative dihydroxy-acid dehydratase, mitochondrial-like)

Amino acid metabolism > aspartate group amino acid biosynthesis > aspartate-derived amino acids > isoleucine > valine/leucine/isoleucine aminotransferase (9):
- glyma.08g063000
- glyma.08g063200
- LOC100775369 (putative branched-chain-amino-acid aminotransferase 7)
- LOC100778177 (putative branched-chain-amino-acid aminotransferase 7)
- LOC100778723 (putative branched-chain-amino-acid aminotransferase 7)
- LOC100782644 (branched-chain-amino-acid aminotransferase 2, chloroplastic-like)
- LOC100783594 (branched-chain amino acid aminotransferase 2, chloroplastic)
- LOC100798328 (branched-chain-amino-acid aminotransferase 5, chloroplastic-like)
- LOC100818776 (branched-chain-amino-acid aminotransferase 2, chloroplastic)
